Organism: Melaminivora alkalimesophila. Proteins placed by automatic annotation (unreviewed entries).

Sub-pathway: glycolate from 2-phosphoglycolate
Step 1 of 1: phosphoglycolate phosphatase (EC 3.1.3.18). Genes: DFR36_10667 (A0A317R9N0)
  2-phosphoglycolate + H2O = glycolate + phosphate [RHEA:14369]

Pathway: glycolate biosynthesis (organic acid metabolism) in Melaminivora alkalimesophila.
